Organism: Macaca mulatta

Receptors in cell-cell communication lists:
RPSA: listed by ConnectomeDB2025; inferred from the human pair; PMID 15246873

Ligand: PRND